Alanine, aspartate and glutamate metabolism - Prodigiosinella confusarubida ATCC 39006
KEGG pathway sera00250
Organism: Prodigiosinella confusarubida ATCC 39006 (Prokaryotes > Bacteria > Enterobacteria > Prodigiosinella)
The steps and any description are KEGG's general ones. This genome's genes are matched to them by orthology.
Class: Metabolism > Amino acid metabolism

GABA (gamma-Aminobutyrate) shunt (module M00027, complete in this genome)
1. L-Glutamate => 4-Aminobutanoate. L-Glutamate <=> 4-Aminobutanoate + CO2 (R00261, EC 4.1.1.15). Catalysed by glutamate decarboxylase: Ser39006_020580.
2. 4-Aminobutanoate <=> Succinate semialdehyde. 4-Aminobutanoate + 2-Oxoglutarate <=> Succinate semialdehyde + L-Glutamate (R01648, EC 2.6.1.19). Catalysed by 4-aminobutyrate aminotransferase: Ser39006_012695; 4-aminobutyrate aminotransferase / (S)-3-amino-2-methylpropionate transaminase / 5-aminovalerate transaminase: gabT (Ser39006_017065).
3. Succinate semialdehyde => Succinate. Succinate semialdehyde + NAD+ + H2O <=> Succinate + NADH + H+ (R00713, EC 1.2.1.16). Catalysed by succinate-semialdehyde dehydrogenase / glutarate-semialdehyde dehydrogenase: Ser39006_009905, gabD (Ser39006_012700). Alternatively: Succinate semialdehyde + NADP+ + H2O <=> Succinate + NADPH + H+ (R00714, EC 1.2.1.16, 1.2.1.79). Catalysed by succinate-semialdehyde dehydrogenase / glutarate-semialdehyde dehydrogenase: Ser39006_009905, gabD.

Further reactions
- L-Glutamate <=> Ammonia + 2-Oxoglutarate. L-Glutamate + NADP+ + H2O <=> 2-Oxoglutarate + Ammonia + NADPH + H+ (R00248, EC 1.4.1.13). Catalysed by glutamate synthase (NADPH) large chain: Ser39006_000380; glutamate synthase (NADPH) small chain: Ser39006_000385.
- L-Glutamine + 2-Oxoglutarate => L-Glutamate. 2 L-Glutamate + NADP+ <=> L-Glutamine + 2-Oxoglutarate + NADPH + H+ (R00114, EC 1.4.1.13). Catalysed by glutamate synthase (NADPH) large chain: Ser39006_000380; glutamate synthase (NADPH) small chain: Ser39006_000385.
- L-Glutamate => L-Glutamine. ATP + L-Glutamate + Ammonia <=> ADP + Orthophosphate + L-Glutamine (R00253, EC 6.3.1.2). Catalysed by glutamine synthetase: glnA (Ser39006_002175).
- L-Glutamine => Ammonia + L-Glutamate. L-Glutamine + H2O <=> L-Glutamate + Ammonia (R00256, EC 6.3.5.5). Catalysed by carbamoyl-phosphate synthase large subunit: carB (Ser39006_005915); carbamoyl-phosphate synthase small subunit: Ser39006_005910.
- L-Glutamine => Carbamoyl phosphate. 2 ATP + L-Glutamine + HCO3- + H2O <=> 2 ADP + Orthophosphate + L-Glutamate + Carbamoyl phosphate (R00575, EC 6.3.5.5). Catalysed by carbamoyl-phosphate synthase large subunit: carB; carbamoyl-phosphate synthase small subunit: Ser39006_005910.
- 2-Oxoglutaramate => 2-Oxoglutarate. 2-Oxoglutaramate + H2O <=> 2-Oxoglutarate + Ammonia (R00269, EC 3.5.1.3). Catalysed by omega-amidase: Ser39006_007610.
- L-Glutamine => D-Glucosamine 6-phosphate. L-Glutamine + D-Fructose 6-phosphate <=> L-Glutamate + D-Glucosamine 6-phosphate (R00768, EC 2.6.1.16). Catalysed by glutamine---fructose-6-phosphate transaminase (isomerizing): glmS (Ser39006_002570).
- L-Glutamine => 5-Phosphoribosylamine. 5-Phosphoribosylamine + Diphosphate + L-Glutamate <=> L-Glutamine + 5-Phospho-alpha-D-ribose 1-diphosphate + H2O (R01072, EC 2.4.2.14). Catalysed by amidophosphoribosyltransferase: Ser39006_010335.
- (S)-1-Pyrroline-5-carboxylate <=> L-Glutamate. (S)-1-Pyrroline-5-carboxylate + NAD+ + 2 H2O <=> L-Glutamate + NADH + H+ (R00707, EC 1.2.1.88). Catalysed by RHH-type transcriptional regulator, proline utilization regulon repressor / proline dehydrogenase / delta 1-pyrroline-5-carboxylate dehydrogenase: putA (Ser39006_003770).
- (S)-1-Pyrroline-5-carboxylate <=> L-Glutamate. (S)-1-Pyrroline-5-carboxylate + NADP+ + 2 H2O <=> L-Glutamate + NADPH + H+ (R00708, EC 1.2.1.88). Catalysed by RHH-type transcriptional regulator, proline utilization regulon repressor / proline dehydrogenase / delta 1-pyrroline-5-carboxylate dehydrogenase: putA.
- L-Alanine <=> Pyruvate. L-Alanine + 2-Oxoglutarate <=> Pyruvate + L-Glutamate (R00258, EC 2.6.1.2). Catalysed by alanine-synthesizing transaminase: Ser39006_010440.
- 2-Oxosuccinamate => Oxaloacetate. 2-Oxosuccinamate + H2O <=> Oxaloacetate + Ammonia (R00348, EC 3.5.1.3). Catalysed by omega-amidase: Ser39006_007610.
- L-Aspartate <=> Oxaloacetate. L-Aspartate + 2-Oxoglutarate <=> Oxaloacetate + L-Glutamate (R00355, EC 2.6.1.1). Catalysed by aspartate aminotransferase: Ser39006_003450, Ser39006_015045; aspartate aminotransferase: Ser39006_011980.
- L-Aspartate => Oxaloacetate. L-Aspartate + H2O + Oxygen <=> Oxaloacetate + Ammonia + Hydrogen peroxide (R00357, EC 1.4.3.16). Catalysed by L-aspartate oxidase: Ser39006_008845.
- L-Asparagine => L-Aspartate. L-Asparagine + H2O <=> L-Aspartate + Ammonia (R00485, EC 3.5.1.1). Catalysed by L-asparaginase: Ser39006_014030, Ser39006_019225; L-asparaginase / beta-aspartyl-peptidase: Ser39006_001695.
- L-Aspartate => Fumarate. L-Aspartate <=> Fumarate + Ammonia (R00490, EC 4.3.1.1). Catalysed by aspartate ammonia-lyase: aspA (Ser39006_000005), aspA (Ser39006_022380).
- L-Aspartate <=> D-Aspartate (R00491, EC 5.1.1.13). Catalysed by aspartate racemase: Ser39006_017430.
- L-Aspartate <=> L-Asparagine. ATP + L-Aspartate + L-Glutamine + H2O <=> AMP + Diphosphate + L-Asparagine + L-Glutamate (R00578, EC 6.3.5.4). Catalysed by asparagine synthase (glutamine-hydrolysing): asnB (Ser39006_018255).
- L-Aspartate => N6-(1,2-Dicarboxyethyl)-AMP. GTP + IMP + L-Aspartate <=> GDP + Orthophosphate + N6-(1,2-Dicarboxyethyl)-AMP (R01135, EC 6.3.4.4). Catalysed by adenylosuccinate synthase: Ser39006_005590.
- N6-(1,2-Dicarboxyethyl)-AMP => Fumarate. N6-(1,2-Dicarboxyethyl)-AMP <=> Fumarate + AMP (R01083, EC 4.3.2.2). Catalysed by adenylosuccinate lyase: Ser39006_014740.
- L-Aspartate => N-Carbamoyl-L-aspartate. Carbamoyl phosphate + L-Aspartate <=> Orthophosphate + N-Carbamoyl-L-aspartate (R01397, EC 2.1.3.2). Catalysed by aspartate carbamoyltransferase catalytic subunit: Ser39006_005165; aspartate carbamoyltransferase regulatory subunit: Ser39006_005160.
- L-Aspartate => N-(L-Arginino)succinate. ATP + L-Citrulline + L-Aspartate <=> AMP + Diphosphate + N-(L-Arginino)succinate (R01954, EC 6.3.4.5). Catalysed by argininosuccinate synthase: Ser39006_001315, Ser39006_019295.
- N-(L-Arginino)succinate => Fumarate. N-(L-Arginino)succinate <=> Fumarate + L-Arginine (R01086, EC 4.3.2.1). Catalysed by argininosuccinate lyase: Ser39006_001995, argH (Ser39006_004485).

Compounds on the reference map, across all species
Ammonia; Pyruvate; L-Glutamate; 2-Oxoglutarate; Oxaloacetate; L-Alanine; Succinate; L-Aspartate; L-Glutamine; Fumarate; L-Asparagine; Citrate; Carbamoyl phosphate; Succinate semialdehyde; 4-Aminobutanoate; D-Glucosamine 6-phosphate; D-Aspartate; N-Carbamoyl-L-aspartate; 2-Oxoglutaramate; N-Acetyl-L-aspartate; 2-Oxosuccinamate; 5-Phosphoribosylamine; N-(L-Arginino)succinate; N6-(1,2-Dicarboxyethyl)-AMP; (S)-1-Pyrroline-5-carboxylate; N-Acetylaspartylglutamate; beta-Citryl-L-glutamate; N-Acetylaspartylglutamylglutamate

Modules complete in this genome
- GABA (gamma-Aminobutyrate) shunt (M00027)

Related pathways
- Glycolysis / Gluconeogenesis; Citrate cycle (TCA cycle); Arginine biosynthesis; Purine metabolism; Pyrimidine metabolism; Glycine, serine and threonine metabolism; Monobactam biosynthesis; Lysine biosynthesis; Arginine and proline metabolism; Histidine metabolism; beta-Alanine metabolism; Cyanoamino acid metabolism; D-Amino acid metabolism; Glutathione metabolism; Amino sugar and nucleotide sugar metabolism; Pyruvate metabolism; Glyoxylate and dicarboxylate metabolism; Butanoate metabolism; C5-Branched dibasic acid metabolism; Nicotinate and nicotinamide metabolism; Pantothenate and CoA biosynthesis; Porphyrin metabolism; Nitrogen metabolism
